Organism: Sisymbrium irio
Source: PlantRegMap
Method: promoter scan with the factor's binding motif, no further support

Genes with the motif in their promoter (1871):
676697058, 676697744, 676697870, 676697956, 676698012, 676698134, 676698246, 676698284, 676698292, 676698454, 676698694, 676699108, 676699436, 676699830, 676699904, 676700552, 676700842, 676701236, 676701272, 676701420, 676701460, 676701518, 676701594, 676701608, 676701620,
676701790, 676702122, 676702162, 676702174, 676702226, 676702352, 676702358, 676702602, 676702646, 676702820, 676703268, 676703382, 676703400, 676703402, 676703412, 676703790, 676703834, 676703890, 676703928, 676704090, 676704350, 676704380, 676704392, 676704402, 676704416,
676704472, 676704508, 676704650, 676704780, 676704812, 676704920, 676704934, 676705096, 676705098, 676705110, 676705156, 676705180, 676705254, 676705412, 676705420, 676705468, 676705610, 676705626, 676705638, 676705856, 676705920, 676705938, 676705964, 676706014, 676706084,
676706140, 676706280, 676706288, 676706324, 676706334, 676706342, 676706346, 676706412, 676706494, 676706602, 676706634, 676706722, 676706732, 676706870, 676707082, 676707126, 676707136, 676707172, 676707210, 676707212, 676707216, 676707270, 676707356, 676707430, 676707462,
676707530, 676707596, 676707720, 676707722, 676707744, 676707762, 676707766, 676707790, 676707848, 676707912, 676708056, 676708130, 676708198, 676708218, 676708290, 676708444, 676708484, 676708486, 676708546, 676708574, 676708746, 676708760, 676708932, 676708992, 676709012,
676709016, 676709066, 676709108, 676709118, 676709188, 676709352, 676709378, 676709512, 676709514, 676709548, 676709550, 676709600, 676709604, 676709676, 676709860, 676709900, 676709974, 676710066, 676710068, 676710070, 676710072, 676710094, 676710102, 676710344, 676710430,
676710464, 676710546, 676710584, 676710628, 676710646, 676710648, 676710688, 676710710, 676710748, 676710754, 676710872, 676711078, 676711112, 676711114, 676711146, 676711212, 676711236, 676711266, 676711348, 676711420, 676711484, 676711498, 676711522, 676711576, 676711766,
676711990, 676712006, 676712088, 676712090, 676712152, 676712204, 676712260, 676712304, 676712308, 676712316, 676712382, 676712460, 676712548, 676712694, 676712696, 676712718, 676712734, 676712808, 676712908, 676712914, 676712962, 676713012, 676713014, 676713106, 676713110,
676713128, 676713186, 676713202, 676713212, 676713532, 676713536, 676713556, 676713608, 676713668, 676713698, 676713704, 676713724, 676713746, 676713752, 676713826, 676713894, 676713964, 676714026, 676714036, 676714112, 676714218, 676714286, 676714318, 676714362, 676714394,
676714420, 676714452, 676714468, 676714694, 676714704, 676714706, 676714728, 676714730, 676714732, 676714782, 676714846, 676714924, 676714934, 676714960, 676715016, 676715064, 676715244, 676715270, 676715296, 676715362, 676715364, 676715386, 676715412, 676715424, 676715430,
676715524, 676715532, 676715544, 676715558, 676715560, 676715672, 676715688, 676715698, 676715848, 676715858, 676715962, 676716014, 676716016, 676716036, 676716058, 676716064, 676716196, 676716226, 676716272, 676716274, 676716332, 676716366, 676716370, 676716396, 676716434,
676716452, 676716470, 676716590, 676716600, 676716650, 676716656, 676716658, 676716668, 676716670, 676716752, 676716818, 676716936, 676716950, 676716952, 676716996, 676717154, 676717350, 676717352, 676717394, 676717406, 676717434, 676717506, 676717522, 676717524, 676717570,
676717684, 676717712, 676717746, 676717766, 676717784, 676717786, 676717830, 676717858, 676717928, 676717944, 676717968, 676718032, 676718042, 676718086, 676718136, 676718168, 676718178, 676718208, 676718242, 676718334, 676718714, 676718754, 676718798, 676718922, 676718960,
676718970, 676718972, 676718976, 676719006, 676719098, 676719118, 676719150, 676719346, 676719404, 676719406, 676719468, 676719510, 676719548, 676719592, 676719656, 676719686, 676719730, 676719834, 676719842, 676719860, 676719972, 676720102, 676720120, 676720212, 676720262,
676720300, 676720364, 676720434, 676720488, 676720504, 676720508, 676720514, 676720516, 676720528, 676720590, 676720644, 676720740, 676720764, 676720802, 676720812, 676720842, 676720844, 676720902, 676720922, 676720992, 676720996, 676721080, 676721166, 676721208, 676721222,
676721360, 676721434, 676721496, 676721526, 676721536, 676721544, 676721594, 676721604, 676721726, 676721802, 676721930, 676721946, 676722048, 676722050, 676722094, 676722120, 676722148, 676722178, 676722190, 676722212, 676722310, 676722520, 676722590, 676722594, 676722602,
676722614, 676722662, 676722724, 676722786, 676722804, 676722808, 676722836, 676722930, 676722948, 676723026, 676723240, 676723272, 676723294, 676723306, 676723330, 676723384, 676723482, 676723516, 676723634, 676723806, 676723880, 676723892, 676723964, 676723972, 676724012,
676724014, 676724126, 676724150, 676724152, 676724206, 676724258, 676724260, 676724328, 676724438, 676724448, 676724488, 676724490, 676724492, 676724498, 676724502, 676724510, 676724570, 676724608, 676724616, 676724678, 676724686, 676724690, 676724692, 676724784, 676724790,
676724828, 676724868, 676724894, 676725106, 676725122, 676725158, 676725230, 676725260, 676725276, 676725278, 676725286, 676725336, 676725346, 676725364, 676725380, 676725512, 676725526, 676725562, 676725582, 676725620, 676725622, 676725692, 676725708, 676725744, 676725746,
676725890, 676725912, 676726134, 676726184, 676726206, 676726208, 676726294, 676726314, 676726502, 676726532, 676726550, 676726588, 676726618, 676726640, 676726656, 676726664, 676726938, 676726964, 676726966, 676726980, 676726994, 676727042, 676727076, 676727166, 676727202,
676727236, 676727240, 676727292, 676727294, 676727314, 676727328, 676727344, 676727358, 676727360, 676727396, 676727522, 676727540, 676727570, 676727592, 676727602, 676727604, 676727620, 676727626, 676727632, 676727662, 676727730, 676727732, 676727840, 676727914, 676727940,
676727982, 676728010, 676728066, 676728144, 676728168, 676728202, 676728246, 676728258, 676728350, 676728410, 676728468, 676728556, 676728620, 676728790, 676728804, 676728832, 676728874, 676728908, 676728960, 676729118, 676729136, 676729140, 676729166, 676729168, 676729186,
676729222, 676729242, 676729286, 676729316, 676729318, 676729416, 676729446, 676729494, 676729502, 676729530, 676729564, 676729618, 676729638, 676729726, 676729770, 676729938, 676729940, 676729970, 676729988, 676730038, 676730076, 676730122, 676730150, 676730152, 676730156,
676730172, 676730202, 676730254, 676730314, 676730332, 676730336, 676730338, 676730344, 676730388, 676730394, 676730438, 676730446, 676730474, 676730528, 676730572, 676730578, 676730588, 676730612, 676730614, 676730750, 676730928, 676730954, 676730962, 676730964, 676731072,
676731074, 676731088, 676731096, 676731216, 676731228, 676731244, 676731252, 676731254, 676731298, 676731424, 676731466, 676731478, 676731502, 676731622, 676731630, 676731662, 676731668, 676731716, 676731722, 676731762, 676731764, 676731878, 676732014, 676732124, 676732302,
676732304, 676732306, 676732328, 676732412, 676732452, 676732504, 676732524, 676732580, 676732696, 676732718, 676732720, 676732792, 676732818, 676732982, 676733012, 676733112, 676733128, 676733136, 676733150, 676733190, 676733208, 676733230, 676733236, 676733274, 676733348,
676733398, 676733434, 676733446, 676733688, 676733814, 676733860, 676733900, 676733946, 676733948, 676733954, 676733968, 676734066, 676734102, 676734140, 676734166, 676734218, 676734274, 676734364, 676734592, 676734640, 676734644, 676734676, 676734718, 676734744, 676734944,
676734966, 676735002, 676735028, 676735122, 676735138, 676735166, 676735192, 676735230, 676735232, 676735236, 676735258, 676735322, 676735558, 676735566, 676735600, 676735636, 676735666, 676735686, 676735728, 676735768, 676735826, 676735960, 676735978, 676736284, 676736386,
676736470, 676736522, 676736548, 676736570, 676736602, 676736608, 676736642, 676736704, 676736710, 676736760, 676736876, 676736924, 676736988, 676736990, 676737094, 676737126, 676737200, 676737202, 676737272, 676737276, 676737342, 676737388, 676737414, 676737418, 676737448,
676737462, 676737474, 676737486, 676737560, 676737640, 676737682, 676737734, 676737740, 676737796, 676737798, 676737800, 676737824, 676737828, 676737888, 676737908, 676737986, 676737994, 676737998, 676738014, 676738060, 676738098, 676738206, 676738282, 676738300, 676738326,
676738414, 676738424, 676738464, 676738484, 676738540, 676738790, 676738828, 676738880, 676738902, 676738908, 676739014, 676739064, 676739078, 676739214, 676739224, 676739250, 676739252, 676739264, 676739314, 676739462, 676739672, 676739710, 676739724, 676739734, 676739740,
676739742, 676739834, 676739866, 676739870, 676739892, 676739920, 676739972, 676740064, 676740072, 676740074, 676740184, 676740284, 676740300, 676740324, 676740326, 676740380, 676740446, 676740460, 676740476, 676740486, 676740590, 676740812, 676740818, 676741096, 676741170,
676741196, 676741200, 676741290, 676741296, 676741324, 676741326, 676741366, 676741424, 676741452, 676741458, 676741590, 676741654, 676741658, 676741878, 676742034, 676742064, 676742066, 676742072, 676742112, 676742132, 676742134, 676742162, 676742182, 676742306, 676742342,
676742366, 676742372, 676742444, 676742490, 676742504, 676742514, 676742588, 676742614, 676742626, 676742696, 676742702, 676742758, 676742796, 676742814, 676742816, 676742860, 676742882, 676742924, 676743040, 676743056, 676743066, 676743180, 676743204, 676743312, 676743328,
676743356, 676743414, 676743430, 676743470, 676743482, 676743486, 676743556, 676743568, 676743572, 676743628, 676743668, 676743770, 676743778, 676743880, 676744048, 676744098, 676744110, 676744140, 676744182, 676744226, 676744254, 676744290, 676744446, 676744550, 676744584,
676744632, 676744680, 676744688, 676744814, 676744852, 676745032, 676745096, 676745100, 676745148, 676745190, 676745202, 676745224, 676745228, 676745256, 676745292, 676745360, 676745418, 676745540, 676745548, 676745572, 676745574, 676745668, 676745682, 676745714, 676745738,
676745794, 676745804, 676745808, 676745810, 676745850, 676745876, 676745904, 676745964, 676745966, 676746010, 676746096, 676746180, 676746222, 676746422, 676746432, 676746452, 676746510, 676746528, 676746550, 676746596, 676746606, 676746644, 676746674, 676746690, 676746692,
676746704, 676746748, 676746802, 676746936, 676746998, 676747002, 676747044, 676747060, 676747062, 676747070, 676747076, 676747154, 676747224, 676747242, 676747256, 676747346, 676747378, 676747498, 676747516, 676747554, 676747582, 676747584, 676747598, 676747606, 676747652,
676747692, 676747842, 676747904, 676747982, 676748012, 676748022, 676748074, 676748076, 676748174, 676748178, 676748192, 676748242, 676748260, 676748386, 676748416, 676748434, 676748462, 676748476, 676748478, 676748540, 676748774, 676748794, 676748822, 676748872, 676748890,
676748960, 676748980, 676749094, 676749118, 676749226, 676749232, 676749248, 676749270, 676749306, 676749308, 676749326, 676749366, 676749384, 676749410, 676749444, 676749508, 676749528, 676749536, 676749538, 676749546, 676749662, 676749702, 676749724, 676749764, 676749824,
676749846, 676749890, 676749918, 676749934, 676749946, 676749960, 676750094, 676750262, 676750300, 676750370, 676750422, 676750434, 676750444, 676750620, 676750630, 676750632, 676750634, 676750642, 676750644, 676750694, 676750964, 676750974, 676751088, 676751130, 676751132,
676751168, 676751196, 676751202, 676751256, 676751276, 676751350, 676751516, 676751526, 676751530, 676751562, 676751626, 676751658, 676751660, 676751702, 676751744, 676751792, 676751854, 676751898, 676751900, 676751922, 676751958, 676751982, 676752034, 676752044, 676752048,
676752070, 676752076, 676752108, 676752110, 676752120, 676752132, 676752140, 676752270, 676752280, 676752284, 676752288, 676752340, 676752342, 676752344, 676752352, 676752368, 676752376, 676752412, 676752418, 676752424, 676752484, 676752514, 676752516, 676752564, 676752576,
676752646, 676752674, 676752676, 676752692, 676752718, 676752748, 676752772, 676752776, 676752780, 676752816, 676752866, 676752914, 676752966, 676753068, 676753080, 676753096, 676753100, 676753144, 676753176, 676753178, 676753194, 676753208, 676753218, 676753326, 676753418,
676753496, 676753658, 676753690, 676753856, 676754004, 676754006, 676754252, 676754280, 676754282, 676754310, 676754324, 676754326, 676754332, 676754394, 676754396, 676754430, 676754482, 676754484, 676754712, 676754742, 676754770, 676754926, 676755018, 676755134, 676755236,
676755308, 676755356, 676755362, 676755406, 676755480, 676755588, 676755756, 676755780, 676755844, 676755970, 676755984, 676756202, 676756294, 676756300, 676756552, 676756590, 676756632, 676756674, 676756690, 676756736, 676756774, 676756794, 676756796, 676756810, 676756828,
676756926, 676756996, 676757086, 676757090, 676757116, 676757184, 676757222, 676757262, 676757276, 676757320, 676757332, 676757348, 676757360, 676757380, 676757392, 676757526, 676757530, 676757536, 676757578, 676757612, 676757672, 676757812, 676757872, 676758002, 676758008,
676758124, 676758154, 676758216, 676758234, 676758254, 676758310, 676758326, 676758348, 676758366, 676758390, 676758480, 676758502, 676758506, 676758588, 676758628, 676758668, 676758690, 676758702, 676758752, 676758770, 676758788, 676758862, 676758886, 676758888, 676758970,
676759106, 676759114, 676759118, 676759138, 676759202, 676759206, 676759220, 676759230, 676759254, 676759272, 676759320, 676759324, 676759344, 676759388, 676759416, 676759438, 676759478, 676759518, 676759542, 676759576, 676759586, 676759634, 676759728, 676759794, 676759798,
676759828, 676759942, 676760012, 676760014, 676760204, 676760406, 676760416, 676760438, 676760440, 676760476, 676760490, 676760512, 676760514, 676760576, 676760718, 676760720, 676760726, 676760754, 676760768, 676760770, 676760802, 676760856, 676760876, 676760880, 676760896,
676761052, 676761054, 676761128, 676761150, 676761180, 676761210, 676761256, 676761270, 676761370, 676761388, 676761444, 676761466, 676761468, 676761474, 676761582, 676761590, 676761596, 676761598, 676761618, 676761718, 676761768, 676761822, 676761892, 676761918, 676761926,
676761930, 676761934, 676761992, 676762050, 676762052, 676762154, 676762174, 676762344, 676762466, 676762598, 676762624, 676762752, 676762764, 676762794, 676762826, 676762908, 676762934, 676763028, 676763092, 676763140, 676763286, 676763374, 676763446, 676763478, 676763480,
676763550, 676763660, 676763666, 676763672, 676763682, 676763748, 676763768, 676763812, 676763826, 676763828, 676763938, 676763948, 676763958, 676763982, 676764114, 676764140, 676764172, 676764178, 676764246, 676764262, 676764358, 676764412, 676764428, 676764440, 676764484,
676764664, 676764754, 676764792, 676764824, 676764904, 676764954, 676764962, 676765018, 676765058, 676765104, 676765132, 676765144, 676765274, 676765486, 676765502, 676765526, 676765534, 676765564, 676765652, 676765658, 676765698, 676765738, 676765754, 676765824, 676765882,
676765956, 676765986, 676766022, 676766040, 676766106, 676766148, 676766268, 676766294, 676766296, 676766362, 676766370, 676766372, 676766464, 676766506, 676766534, 676766536, 676766580, 676766586, 676766602, 676766606, 676766620, 676766726, 676766732, 676766768, 676766786,
676766834, 676766840, 676766914, 676766940, 676767044, 676767130, 676767140, 676767194, 676767196, 676767428, 676767482, 676767492, 676767540, 676767730, 676767812, 676767834, 676767850, 676767868, 676767896, 676768160, 676768162, 676768206, 676768478, 676768696, 676768766,
676768998, 676769016, 676769040, 676769192, 676769210, 676769252, 676769312, 676769364, 676769380, 676769422, 676769464, 676769782, 676769784, 676769864, 676770060, 676770062, 676770068, 676770104, 676770146, 676770248, 676770274, 676770288, 676770362, 676770422, 676770444,
676770488, 676770538, 676770804, 676770806, 676770888, 676771004, 676771056, 676771072, 676771094, 676771250, 676771302, 676771322, 676771342, 676771392, 676771412, 676771450, 676771524, 676771532, 676771614, 676771618, 676771700, 676771730, 676771752, 676771756, 676771764,
676771768, 676771808, 676771828, 676771936, 676771992, 676772152, 676772190, 676772226, 676772314, 676772372, 676772410, 676772476, 676772492, 676772520, 676772542, 676772550, 676772762, 676772872, 676772960, 676772974, 676773012, 676773064, 676773132, 676773216, 676773232,
676773270, 676773290, 676773310, 676773332, 676773346, 676773514, 676773630, 676773732, 676773786, 676773818, 676773880, 676773902, 676773916, 676774018, 676774044, 676774124, 676774136, 676774274, 676774438, 676774482, 676774494, 676774498, 676774568, 676774618, 676774664,
676774692, 676774734, 676774744, 676774788, 676774810, 676774838, 676774874, 676774916, 676775132, 676775158, 676775198, 676775336, 676775352, 676775354, 676775374, 676775620, 676775796, 676775884, 676775890, 676775970, 676776138, 676776150, 676776178, 676776220, 676776274,
676776276, 676776402, 676776432, 676776524, 676776566, 676776598, 676776600, 676776648, 676776688, 676776690, 676776704, 676776710, 676776718, 676776794, 676776872, 676777038, 676777188, 676777232, 676777338, 676777388, 676777466, 676777472, 676777506, 676777580, 676777710,
676777780, 676777836, 676777886, 676777952, 676777956, 676778092, 676778112, 676778128, 676778130, 676778488, 676778490, 676778558, 676778566, 676778638, 676778736, 676778878, 676778914, 676779002, 676779068, 676779076, 676779232, 676779296, 676779346, 676779376, 676779492,
676779498, 676779526, 676779602, 676779620, 676779834, 676779840, 676779872, 676780252, 676780328, 676780362, 676780384, 676780472, 676780480, 676780552, 676780554, 676780558, 676780658, 676780746, 676780760, 676780782, 676780810, 676780812, 676780846, 676780892, 676780952,
676780960, 676781002, 676781012, 676781128, 676781150, 676781196, 676781226, 676781234, 676781318, 676781476, 676781568, 676781612, 676781614, 676781616, 676781644, 676781676, 676781678, 676781690, 676781834, 676781874, 676781930, 676781958, 676781968, 676781980, 676781992,
676782006, 676782052, 676782070, 676782138, 676782168, 676782228, 676782234, 676782494, 676782566, 676782582, 676782586, 676782662, 676782668, 676782770, 676782774, 676782960, 676782964, 676783332, 676783364, 676783542, 676783552, 676783568, 676783600, 676783622, 676783810,
676783812, 676783892, 676783902, 676783914, 676783946, 676783994, 676783996, 676784030, 676784038, 676784068, 676784118, 676784120, 676784138, 676784164, 676784170, 676784206, 676784236, 676784270, 676784320, 676784384, 676784398, 676784410, 676784538, 676784542, 676784560,
676784570, 676784576, 676784582, 676784612, 676784634, 676784680, 676784700, 676784768, 676784834, 676784850, 676784932, 676784964, 676784992, 676785004, 676785152, 676785194, 676785248, 676785252, 676785302, 676785314, 676785396, 676785410, 676785436, 676785540, 676785554,
676785566, 676785570, 676785598, 676785608, 676785636, 676785638, 676785662, 676785714, 676785716, 676785730, 676785770, 676785808, 676785846, 676785916, 676785992, 676786140, 676786158, 676786176, 676786238, 676786292, 676786364, 676786372, 676786426, 676786484, 676786540,
676786542, 676786578, 676786580, 676786660, 676786668, 676786770, 676786800, 676786828, 676786876, 676787090, 676787154, 676787244, 676787268, 676787280, 676787404, 676787538, 676787566, 676787568, 676787602, 676787638, 676787698, 676787828, 676787850, 676787864, 676787918,
676787922, 676788042, 676788048, 676788054, 676788122, 676788174, 676788206, 676788296, 676788300, 676788314, 676788322, 676788324, 676788376, 676788438, 676788440, 676788442, 676788534, 676788538, 676788542, 676788546, 676788566, 676788720, 676788888, 676788890, 676788924,
676788958, 676788962, 676788976, 676788992, 676789154, 676789160, 676789276, 676789282, 676789438, 676789470, 676789528, 676789854, 676789856, 676789942, 676789962, 676789968, 676790054, 676790074, 676790076, 676790162, 676790190, 676790242, 676790264, 676790274, 676790310,
676790328, 676790420, 676790440, 676790550, 676790652, 676790706, 676790806, 676790810, 676790990, 676791016, 676791030, 676791092, 676791094, 676791124, 676791202, 676791272, 676791306, 676791314, 676791352, 676791476, 676791522, 676791550, 676791618, 676791634, 676791644,
676791720, 676791776, 676791782, 676791946, 676791954, 676792010, 676792038, 676792210, 676792266, 676792314, 676792338, 676792452, 676792506, 676792512, 676792540, 676792556, 676792592, 676792614, 676792616, 676792656, 676792674, 676792676, 676792728, 676792748, 676792806,
676792956, 676793010, 676793036, 676793052, 676793056, 676793160, 676793202, 676793228, 676793392, 676793422, 676793446, 676793542, 676793704, 676793728, 676793758, 676793858, 676793980, 676794162, 676794200, 676794826, 676795012

Regulon: 676729446 targets
